A KEGG organism pathway
Organism: Nocardia sp. CS682 (Prokaryotes > Bacteria > Actinomycetota > Nocardia)
Projected from a reference pathway through KEGG orthologs, so not all of it need apply to this organism.

[Reactions]
- 5-Oxopentanoate <=> Glutarate. 5-Oxopentanoate + NAD+ + H2O <=> Glutarate + NADH + H+ (R02401, EC 1.2.1.20). Catalysed by succinate-semialdehyde dehydrogenase / glutarate-semialdehyde dehydrogenase: gabD2 (DMB37_00310), DMB37_01115, gabD2 (DMB37_06220), DMB37_16505, DMB37_25045, DMB37_34590.
- (S)-2-Hydroxyglutarate => 2-Oxoglutarate. (S)-2-Hydroxyglutarate + Quinone <=> 2-Oxoglutarate + Hydroquinone (R12217, EC 1.1.5.13). Catalysed by (S)-2-hydroxyglutarate dehydrogenase: DMB37_20780.
- Glutaryl-CoA => Crotonoyl-CoA. Glutaryl-CoA + Electron-transferring flavoprotein <=> Crotonoyl-CoA + Reduced electron-transferring flavoprotein + CO2 (R02488, EC 1.3.8.6). Catalysed by glutaryl-CoA dehydrogenase: DMB37_15110.
- Crotonoyl-CoA => (S)-3-Hydroxybutanoyl-CoA. (S)-3-Hydroxybutanoyl-CoA <=> Crotonoyl-CoA + H2O (R03026, EC 4.2.1.17). Catalysed by enoyl-CoA hydratase: DMB37_08250, DMB37_11080, DMB37_27015; 3-hydroxyacyl-CoA dehydrogenase / enoyl-CoA hydratase / 3-hydroxybutyryl-CoA epimerase: DMB37_22465.
- (S)-3-Hydroxybutanoyl-CoA <=> Acetoacetyl-CoA. (S)-3-Hydroxybutanoyl-CoA + NAD+ <=> Acetoacetyl-CoA + NADH + H+ (R01975, EC 1.1.1.35). Catalysed by 3-hydroxyacyl-CoA dehydrogenase / enoyl-CoA hydratase / 3-hydroxybutyryl-CoA epimerase: DMB37_22465.
- Acetoacetyl-CoA => Acetyl-CoA. 2 Acetyl-CoA <=> CoA + Acetoacetyl-CoA (R00238, EC 2.3.1.9). Catalysed by acetyl-CoA C-acetyltransferase: DMB37_15160, DMB37_19375, DMB37_19635, DMB37_20630, DMB37_22460, DMB37_23785, DMB37_27275, DMB37_34355, DMB37_34365, DMB37_34680.
- L-2-Aminoadipate 6-semialdehyde <=> L-2-Aminoadipate (R13037). Catalysed by L-aminoadipate-semialdehyde dehydrogenase: DMB37_26655.
- Enzyme N6-(dihydrolipoyl)lysine => Enzyme N6-(lipoyl)lysine. Enzyme N6-(dihydrolipoyl)lysine + NAD+ <=> Enzyme N6-(lipoyl)lysine + NADH + H+ (R07618, EC 1.8.1.4). Catalysed by dihydrolipoyl dehydrogenase: lpdA (DMB37_18295).
- 4-Trimethylammoniobutanal => 4-Trimethylammoniobutanoate. 4-Trimethylammoniobutanal + NAD+ + H2O <=> 4-Trimethylammoniobutanoate + NADH + H+ (R03283, EC 1.2.1.3). Catalysed by aldehyde dehydrogenase (NAD+): DMB37_00275, DMB37_19735.

This pathway is Lysine degradation - Nocardia sp. CS682.
KEGG pathway noz00310
Class: Metabolism > Amino acid metabolism
